One subsystem of Aeromonas_bestiarum_S6_bc6__testmultiplegenomes_RAST_fbamodel_SEED_model (TheMEMOLab/SalmonMicrobialGenomeAtlas_SMGA), a genome-scale metabolic model of Aeromonas bestiarum: 13 reactions and 10 genes.
The model file names no subsystems; reactions are grouped by the subsystem or pathway that their identifiers have in BiGG, VMH, KEGG or MetaCyc, so a group may be only a fragment of its pathway.

1. D-Fructose 1-phosphate D-glyceraldehyde-3-phosphate-lyase, EC 4.1.2.13
   D-fructose-1-phosphate <-> Glycerone-phosphate + D-Glyceraldehyde  (cytosol_0)
   Genes: Aeromonas_bestiarum_S6_bc6__testmultiplegenomes.RAST.CDS.2839

2. L-Rhamnulose-1-phosphate lactaldehyde-lyase, EC 4.1.2.19
   L-Rhamnulose 1-phosphate <-> Glycerone-phosphate + L-Lactaldehyde  (cytosol_0)
   Genes: Aeromonas_bestiarum_S6_bc6__testmultiplegenomes.RAST.CDS.4698

3. Protein-N(pai)-phosphohistidine:sugar N(pai)-phosphotransferase, EC 2.7.1.69
   L-Sorbose + Protein N-pros-phosphohistidine <-> L-Sorbose 1P + Protein histidine  (cytosol_0)
   Genes: Aeromonas_bestiarum_S6_bc6__testmultiplegenomes.RAST.CDS.385

4. ATP:D-fructose-1-phosphate 6-phosphotransferase, EC 2.7.1.56
   ATP + D-fructose-1-phosphate -> ADP + H+ + D-fructose-1,6-bisphosphate  (cytosol_0)
   Genes: Aeromonas_bestiarum_S6_bc6__testmultiplegenomes.RAST.CDS.1185

5. GDP-L-fucose:NADP+ 4-oxidoreductase (3,5-epimerizing), EC 1.1.1.271
   NADP + GDP-L-fucose <-> NADPH + H+ + GDP-4-dehydro-D-rhamnose  (cytosol_0)
   Genes: Aeromonas_bestiarum_S6_bc6__testmultiplegenomes.RAST.CDS.526

6. L-Rhamnose ketol-isomerase, EC 5.3.1.14
   L-Rhamnose <-> L-Rhamnulose  (cytosol_0)
   Genes: Aeromonas_bestiarum_S6_bc6__testmultiplegenomes.RAST.CDS.4704

7. ATP:L-rhamnulose 1-phosphotransferase, EC 2.7.1.5
   ATP + L-Rhamnulose -> ADP + H+ + L-Rhamnulose 1-phosphate  (cytosol_0)
   Genes: Aeromonas_bestiarum_S6_bc6__testmultiplegenomes.RAST.CDS.4703

8. L-Rhamnose ketol-isomerase, EC 5.3.1.14
   beta-L-Rhamnose <-> L-Rhamnulose  (cytosol_0)
   Genes: Aeromonas_bestiarum_S6_bc6__testmultiplegenomes.RAST.CDS.4704

9. L-Rhamnose ketol-isomerase, EC 5.3.1.14
   alpha-L-Rhamnose <-> L-Rhamnulose  (cytosol_0)
   Genes: Aeromonas_bestiarum_S6_bc6__testmultiplegenomes.RAST.CDS.4704

10. D-Mannose 6-phosphate 1,6-phosphomutase, EC 5.4.2.8
   D-mannose-6-phosphate <-> D-Mannose1-phosphate  (cytosol_0)
   Genes: Aeromonas_bestiarum_S6_bc6__testmultiplegenomes.RAST.CDS.530

11. GTP:alpha-D-mannose-1-phosphate guanylyltransferase, EC 2.7.7.13
   GTP + D-Mannose1-phosphate -> PPi + GDP-mannose  (cytosol_0)
   Genes: Aeromonas_bestiarum_S6_bc6__testmultiplegenomes.RAST.CDS.529

12. GDP mannose 4 6 hydro lyase GDP 4 dehydro 6 deoxy D mannose forming, EC 4.2.1.47
   GDP-mannose -> H2O + GDP-4-dehydro-D-rhamnose  (cytosol_0)
   Genes: Aeromonas_bestiarum_S6_bc6__testmultiplegenomes.RAST.CDS.525

13. GDP:D-mannose-1-phosphate guanylyltransferase, EC 2.7.7.22
   GDP + D-Mannose1-phosphate -> Phosphate + GDP-mannose  (cytosol_0)
   Genes: Aeromonas_bestiarum_S6_bc6__testmultiplegenomes.RAST.CDS.529

Subsystem: Fructose and mannose metabolism